A KEGG organism pathway
Organism: Thiohalocapsa sp. PB-PSB1 (Prokaryotes > Bacteria > other Gammaproteobacteria > Thiohalocapsa)
Projected from a reference pathway through KEGG orthologs, so not all of it need apply to this organism.

Genes
- N838_12795: arginase [K01476; EC 3.5.3.1]
- petA (N838_32930): ubiquinol-cytochrome c reductase iron-sulfur subunit [K00411; EC 7.1.1.8]

Name of this pathway: Efferocytosis - Thiohalocapsa sp. PB-PSB1
KEGG pathway thip04148
Class: Cellular Processes > Transport and catabolism
